Fatty Acid Degradation in Verminephrobacter aporrectodeae subsp tuberculatae At4
Subsystem of EMBL GEMs Verminephrobacter aporrectodeae subsp tuberculatae At4, a genome-scale metabolic model of Verminephrobacter aporrectodeae subsp tuberculatae At4. It holds 3 reactions and 6 genes.
The model file names no subsystems; reactions are grouped by the subsystem or pathway that their identifiers have in BiGG, VMH, KEGG or MetaCyc, so a group may be only a fragment of its pathway.

1. Acyl-CoA dehydrogenase (butanoyl-CoA), EC 1.3.99.2
   Crotonoyl-CoA + H+ + NADH -> Butanoyl-CoA + NAD+  (cytosol)
   Genes: WP_010101018.1 or WP_010102699.1 or WP_050809416.1

2. Acyl-CoA dehydrogenase (hexanoyl-CoA), EC 1.3.1.44
   H+ + Trans-Hex-2-enoyl-CoA + NADH -> Hexanoyl-CoA (n-C6:0CoA) + NAD+  (cytosol)
   Genes: WP_010101018.1 or WP_050809416.1

3. Fatty acid  CoA ligase  tetradecanoate
   ATP + CoA + Tetradecanoate (n-C14:0) -> AMP + Diphosphate + Tetradecanoyl-CoA (n-C14:0CoA)  (cytosol)
   Genes: WP_010101712.1 or WP_010106231.1 or WP_010110307.1

Genes: WP_010101018.1, WP_010102699.1, WP_050809416.1, WP_010101712.1, WP_010106231.1, WP_010110307.1